A KEGG organism pathway
Organism: Burkholderia orbicola (Prokaryotes > Bacteria > Betaproteobacteria > Burkholderia)
Derived from the reference map by orthology, which does not show that the pathway is active here.

[Reactions]
- 3-Dehydrosphinganine => Sphinganine. Sphinganine + NADP+ <=> 3-Dehydrosphinganine + NADPH + H+ (R02978, EC 1.1.1.102). Catalysed by 3-dehydrosphinganine reductase: Bcenmc03_6914.
- N-Acylsphingosine => Glucosylceramide. UDP-glucose + N-Acylsphingosine <=> UDP + Glucosylceramide (R01497, EC 2.4.1.80). Catalysed by ceramide glucosyltransferase: Bcenmc03_1146.
- Sulfatide => Galactosylceramide. Sulfatide + H2O <=> Galactosylceramide + Sulfate (R04856, EC 3.1.6.1). Catalysed by arylsulfatase: Bcenmc03_3976.
- Gangliotriaosylceramide-II3 sulfate => Lactosylceramide sulfate. Gangliotriaosylceramide-II3 sulfate + H2O <=> Lactosylceramide sulfate + N-Acetyl-D-galactosamine (R12963, EC 3.2.1.52). Catalysed by hexosaminidase: Bcenmc03_2831.
- Globoside => alpha-D-Galactosyl-(1->4)-beta-D-galactosyl-(1->4)-beta-D-glucosyl-(1<->1)-ceramide. alpha-D-Galactosyl-(1->4)-beta-D-galactosyl-(1->4)-beta-D-glucosyl-(1<->1)-ceramide + N-Acetyl-D-galactosamine <=> Globoside + H2O (R04184, EC 3.2.1.52). Catalysed by hexosaminidase: Bcenmc03_2831.
- N-Acetyl-D-galactosaminyl-(N-acetylneuraminyl)-D-galactosyl-D-glucosylceramide => GM3. N-Acetyl-D-galactosaminyl-(N-acetylneuraminyl)-D-galactosyl-D-glucosylceramide + H2O <=> GM3 + N-Acetyl-D-galactosamine (R04586, EC 3.2.1.52). Catalysed by hexosaminidase: Bcenmc03_2831.
- GA2 => Lactosylceramide. GA2 + H2O <=> Lactosylceramide + N-Acetyl-D-galactosamine (R03492, EC 3.2.1.52). Catalysed by hexosaminidase: Bcenmc03_2831.

[Other genes on the map]
- Bcenmc03_4723: hopanoid-associated sugar epimerase

The pathway described above: Sphingolipid metabolism - Burkholderia orbicola
KEGG pathway bcm00600
Class: Metabolism > Lipid metabolism
